2817476.3 (emmamglass/ProbioticsAndWomensHealth): Taurine and hypotaurine metabolism
Organism: Bacillus sanguinis
3 reactions and 4 genes.
The model file names no subsystems; reactions are grouped by the subsystem or pathway that their identifiers have in BiGG, VMH, KEGG or MetaCyc, so a group may be only a fragment of its pathway.
Identifiers like bce:BC4637 are KEGG genes, often of other species, which seem to stand in for this genome's matching genes.

1. Acetate Kinase (Ec:2.7.2.1), EC 2.7.2.15
   ATP + Acetate <-> Acetylphosphate + ADP  (cytosol)
   Genes: bce:BC4637 or achr:C2U31_11105

2. Acetyl-Coa:Phosphate Acetyltransferase, EC 2.3.1.8
   Phosphate + Acetyl-CoA <-> CoA + Acetylphosphate  (cytosol)
   Genes: ban:BA_5636

3. taurine:pyruvate aminotransferase, EC 2.6.1.77
   Taurine + Pyruvate <-> Sulfoacetaldehyde + L-Alanine  (cytosol)
   Genes: bcer:BCK_00395